A KEGG organism pathway
Organism: Caloenas nicobarica (Nicobar pigeon) (Eukaryotes > Animals > Birds > other Neoaves)
Derived from the reference map by orthology, which does not show that the pathway is active here.
Only part of this genome's gene assignments is listed here.

Interactions and regulation (reference wiring, genes placed by orthology):
* Key: -> activation, -| inhibition, => induced expression, =| repressed expression, --- binding, -+- dissociation, ..> indirect effect, -/- lost interaction, ... state change.
* NRCAM --- NRCAM
* NRCAM -> PLXNA4/PLXNA1/PLXNA2; ANK2/ANK3; EZR; KCNQ2/KCNQ3
* ANK2/ANK3 --- SPTBN1 group (SPTBN1, SPTBN5, SPTBN4, SPTAN1, SPTBN2)
* EZR --- ACTB/ACTG1/135992397 [ACTB_G1]
* F11R --- F11R
* F11R -> AFDN; RAPGEF6/RAPGEF2; the complex of PARD3 + PARD6G/PARD6A/PARD6B + PRKCI; TJP2
* RAPGEF6/RAPGEF2 -> RAP1A/RAP1B
* AFDN -> RAP1A/RAP1B
* NFASC --- NRCAM
* CNTN1 --- NRCAM
* GLDN --- NRCAM
* NTN3/NTN1 --- DCC
* DCC -> PTK2; PAK1; PLCG1/PLCG2/135985280 [PLCG1]
* PTK2 -> FYN/FGR/SRC
* FYN/FGR/SRC -> RHOA
* PLCG1/PLCG2/135985280 [PLCG1] -> D-myo-Inositol 1,4,5-trisphosphate
* PAK1 -> CDC42; RAC1
* NTN3/NTN1 --- the complex of UNC5C group (UNC5C, UNC5B, UNC5A, UNC5D) + DCC
* the complex of UNC5C group + DCC -> PTPN11/135997365 [PTPN11]
* SRC -> the complex of UNC5C group + DCC (phosphorylation)
* PTK2 -> the complex of UNC5C group + DCC (phosphorylation)
* ITGA5/ITGB3 --- F11R
* ITGB2/136001203 [ITGAL] --- F11R
* JAM2/JAM3 --- JAM2
* JAM2 -> the complex of PARD3 + PARD6G/PARD6A/PARD6B + PRKCI; TJP2
* ITGA4/ITGB1 --- JAM2
* JAM2/JAM3 --- JAM3
* JAM3 -> the complex of PARD3 + PARD6G/PARD6A/PARD6B + PRKCI; TJP2
* CXADR --- JAM3
* ITGB2 --- JAM3
* L1CAM --- L1CAM
* L1CAM -> KDR; FGFR1; the complex of NRP1 + PLXNA4/PLXNA1/PLXNA2; ANK2/ANK3; EZR
* CNTN1 --- L1CAM
* GLDN --- NFASC
* NFASC -> ANK2/ANK3; EZR; SCN8A
* SLIT1/SLIT2 --- ROBO1
* ROBO1 -> ABL1
* ROBO1 -| AKT3/AKT1/AKT2
* ABL1 -| CTNNB1 (phosphorylation)
* CTNNB1 --- CDH2
* AKT3/AKT1/AKT2 -| GSK3B (phosphorylation)
* GSK3B -| CTNNB1 (phosphorylation)
* ROBO3 -> ROBO1
* ITGA5/ITGB3 --- JAM3
* IGSF5 --- IGSF5
* IGSF5 -> MAGI1
* JAML/JAM3 --- CXADR
* CXADR -> MPDZ; MAGI1; RAPGEF6
* MAGI1 -> RAP1A/RAP1B
* RAPGEF6 -> RAP1A/RAP1B
* CXADR --- CXADR
* NRCAM --- NFASC
* the complex of CNTNAP1 + CNTN1 --- NFASC
* the complex of WASL + PAK6 group (PAK6, PAK1, PAK2, PAK3, PAK5) -> ACTB/ACTG1/135992397 [ACTB_G1]
* 135998801 [ESAM] --- 135998801 [ESAM]
* 135998801 [ESAM] -> MAGI1
* CLMP --- CLMP
* JAML --- JAML
* CXADR --- JAML
* CNTN1 --- CNTN1
* CNTN1 -> EPB41L3/EPB41L2/EPB41L1; FYN/FGR
* EPB41L3/EPB41L2/EPB41L1 --- SPTAN1/SPTBN2
* NFASC --- CNTN1
* L1CAM --- CNTN1
* NRCAM --- CNTN1
* PTPRZ1 --- CNTN1
* CNTNAP1 -> CNTN1
* SLIT2 --- the complex of ROBO1 + ROBO4
* the complex of ROBO1 + ROBO4 -> UNC5C group; CDC42; PXN; GIT1
* UNC5C group -| KDR
* GIT1 -| ARF6
* ARF6 -> RAC1
* PXN -| ARF6
* CDC42 -> BAIAP2
* BAIAP2 -> ACTB/ACTG1/135992397 [ACTB_G1] (indirect effect)
* ITGA4/ITGB1 --- JAML
* PTPRD/PTPRF/PTPRS --- PTPRD/PTPRF/PTPRS
* PTPRD/PTPRF/PTPRS -> PPFIA2 group (PPFIA2, PPFIA1, PPFIA4, PPFIA3, 136002729 [PPFIA]); the complex of CASKIN1/CASKIN2 + CASK; TRIO
* PPFIA2 group -> ERC1; 135986916 [RIMS1]; GIT1; GRIP1/GRIP2
* TRIO -> RHOA; RAC1
* LRRC4B --- PTPRD/PTPRF/PTPRS
* LRRC4C --- PTPRF
* NPHS1 --- NPHS1
* NPHS1 -> CD2AP; the complex of PARD3 + PARD6G/PARD6A/PARD6B + PRKCI
* CD2AP -> NPHS2 (indirect effect)
* NPHS2 -> TRPC6; ACTB/ACTG1/135992397 [ACTB_G1]
* MAGI1/MAGI2 -> ACTB/ACTG1/135992397 [ACTB_G1]
* WASL -> ARPC5L group (ARPC5L, ARPC5, ARPC4, ARPC3, ARPC1B, ARPC1A, ACTR3B, ACTR3, ACTR2, ARPC2) (indirect effect)
* ARPC5L group -> ACTB/ACTG1/135992397 [ACTB_G1]
* NTRK3 --- PTPRS
* PTPRS -> CTNNB1 (dephosphorylation)
* CTNNB1 --- 135991838 [CDH1]
* SLITRK1/SLITRK6/SLITRK2 --- PTPRS
* IL1RAP --- PTPRD
* PTPRD -> MTSS1/MTSS2
* NLGN4X group (NLGN4X, NLGN1, NLGN3, 135999886 [NLGN], 136002669 [NLGN]) --- PTPRD
* MPZ --- MPZ
* MPZ -> 135985429 [PMP2]; PMP22
* RHOA/RAC1 -> PTK2; BCAR1; PXN; MYLK4 group (MYLK4, MYLK, MYLK3, MYLK2, 135998140 [MYLK]) (indirect effect)
* RHOA/RAC1 -> MSN/RDX/EZR; ACTN1/ACTN4
* ACTN1/ACTN4 --- ACTB/ACTG1/135992397 [ACTB_G1]
* MSN/RDX/EZR --- ACTB/ACTG1/135992397 [ACTB_G1]
* PRKCA/PRKCB/PRKCG -> MAPK11 group (MAPK11, MAPK13, MAPK14, MAPK12); MAPK10/MAPK8/MAPK9; MAPK1 (indirect effect)
* SLITRK1/SLITRK3/SLITRK2 --- PTPRD
* NECTIN3/NECTIN1/NECTIN4 --- NECTIN1
* NECTIN1 -> AFDN
* AFDN -> LMO7; SSX2IP; ACTN1/ACTN4; SORBS1; VCL; CDC42
* SSX2IP -> ACTB/ACTG1/135992397 [ACTB_G1]
* LMO7 -> ACTB/ACTG1/135992397 [ACTB_G1]
* ACTN1/ACTN4 -> ACTB/ACTG1/135992397 [ACTB_G1]
* CDC42 -> IQGAP1 (indirect effect)
* RAP1A/RAP1B -> IQGAP1 (indirect effect)
* SORBS1 -> ACTB/ACTG1/135992397 [ACTB_G1]
* VCL -> ACTB/ACTG1/135992397 [ACTB_G1]
* CD96 --- NECTIN1
* GD1b/D-Galactosyl-N-acetyl-D-galactosaminyl-(N-acetylneuraminyl)-D-galactosyl-D-glucosylceramide/N-Acetylneuraminyl-D-galactosyl-N-acetyl-D-galactosaminyl-(N-acetylneuraminyl)-D-galactosyl-D-glucosylceramide --- MAG
* MAG -> TUBAL3 group (TUBAL3, TUBA1A, TUBB6, TUBB3, TUBB1, TUBB4B, TUBB, 135984966 [TUBB], 135984970 [TUBB])
* 136000167 [SLAMF1] --- 136000167 [SLAMF1]
* 136000167 [SLAMF1] -> SH2D1A; SH2D1B; PTPN6/PTPN11/135997365 [PTPN11]; INPP5D; CSK
* SH2D1A -> FYN/FGR/LCK
* FYN/FGR/LCK -> PRKCQ; INPP5D (phosphorylation)
* INPP5D -> DOK2 (indirect effect)
* DOK2 -> RASA1 (indirect effect)
* SH2D1B -> FYN/FGR
* FYN/FGR -> PLCG1/PLCG2/135985280 [PLCG1] (phosphorylation)
* PLCG1/PLCG2/135985280 [PLCG1] -> Calcium cation (indirect effect)
* PLCG1/PLCG2/135985280 [PLCG1] -> MAPK1 (indirect effect)
* NECTIN3/NECTIN1/NECTIN4 --- NECTIN3
* NECTIN3 -> AFDN
* NECTIN1/NECTIN4 --- NECTIN4
* NECTIN4 -> AFDN
* CD22 group (CD22, CADM1, CADM2, NECTIN1, 136000787 [CADM4], 136000184 [CADM3]) --- 136000184 [CADM3]
* 136000184 [CADM3] -> CASK; MPP3/PALS2; EPB41L3/EPB41L2/EPB41L1
* MPP3/PALS2 -> ACTB/ACTG1/135992397 [ACTB_G1] (indirect effect)
* CASK -> ACTB/ACTG1/135992397 [ACTB_G1] (indirect effect)
* EPB41L3/EPB41L2/EPB41L1 -> ACTB/ACTG1/135992397 [ACTB_G1] (indirect effect)
* CADM1 group (CADM1, CADM2, NECTIN3, 136000184 [CADM3]) --- CADM1
* CADM1 -> CASK; MPP3/PALS2; EPB41L3/EPB41L2/EPB41L1
* CRTAM --- CADM1
* GRB2 -> PIK3R2 group (PIK3R2, PIK3R1, PIK3R3, PIK3CB, PIK3CA, PIK3CD) (indirect effect)
* PIK3R2 group -> AKT3/AKT1/AKT2 (indirect effect)
* AKT3/AKT1/AKT2 -| FOXO1 (phosphorylation)
* GRB2 -> INPP5D
* INPP5D -| MAP2K1/MAP2K2; PIK3R2 group; TRAF6 (indirect effect)
* VAV2/VAV1/VAV3 -> PLCG1/PLCG2/135985280 [PLCG1] (indirect effect)
* 135992503 [CD80] --- CD28
* CD28 -> PIK3R2 group; GRB2
* PIK3R2 group -> PDPK1 (indirect effect)
* PDPK1 -> AKT3/AKT1/AKT2 (indirect effect)
* 136003147 [CD86] --- CD28
* NECTIN1 --- CD96
* CD96 -> GRB2

Genes:
* MYLK4 (135985890): myosin-light-chain kinase [K00907; EC 2.7.11.18]
* MYLK (135990167): myosin-light-chain kinase [K00907; EC 2.7.11.18]
* MYLK3 (135992110): myosin-light-chain kinase [K00907; EC 2.7.11.18]
* MYLK2 (135995041): myosin-light-chain kinase [K00907; EC 2.7.11.18]
* 135998140: myosin-light-chain kinase [K00907; EC 2.7.11.18]
* PIK3CB (135991326): phosphatidylinositol-4,5-bisphosphate 3-kinase catalytic subunit alpha/beta/delta [K00922; EC 2.7.1.153]
* PIK3CA (135991656): phosphatidylinositol-4,5-bisphosphate 3-kinase catalytic subunit alpha/beta/delta [K00922; EC 2.7.1.153]
* PIK3CD (135997453): phosphatidylinositol-4,5-bisphosphate 3-kinase catalytic subunit alpha/beta/delta [K00922; EC 2.7.1.153]
* 135985280: phosphatidylinositol phospholipase C, gamma-1 [K01116; EC 3.1.4.11]
* PLCG1 (135994755): phosphatidylinositol phospholipase C, gamma-1 [K01116; EC 3.1.4.11]
* CTNNB1 (135985450): catenin beta 1 [K02105]
* PIK3R2 (135999029): phosphoinositide-3-kinase regulatory subunit alpha/beta/delta [K02649]
* PIK3R1 (136001334): phosphoinositide-3-kinase regulatory subunit alpha/beta/delta [K02649]
* PIK3R3 (136001359): phosphoinositide-3-kinase regulatory subunit alpha/beta/delta [K02649]
* PRKCA (135995995): classical protein kinase C alpha type [K02677; EC 2.7.11.13]
* GSK3B (135986996): glycogen synthase kinase 3 beta [K03083; EC 2.7.11.26]
* INPP5D (135991231): phosphatidylinositol-3,4,5-trisphosphate 5-phosphatase 1 [K03084; EC 3.1.3.86]
* TRAF6 (135989176): TNF receptor-associated factor 6 [K03175; EC 2.3.2.27]
* FGA (135988267): fibrinogen alpha chain [K03903]
* FGB (135988311): fibrinogen beta chain [K03904]
* FGG (135988445): fibrinogen gamma chain [K03905]
* PARD3 (135985314): partitioning defective protein 3 [K04237]
* RASA1 (136001409): Ras GTPase-activating protein 1 [K04352]
* RAP1A (135996901): Ras-related protein Rap-1A [K04353]
* FGFR1 (135998389): fibroblast growth factor receptor 1 [K04362; EC 2.7.10.1]
* GRB2 (135996231): growth factor receptor-bound protein 2 [K04364]
* MAP2K1 (135992383): mitogen-activated protein kinase kinase 1 [K04368; EC 2.7.12.2]
* MAP2K2 (135999010): mitogen-activated protein kinase kinase 2 [K04369; EC 2.7.12.2]
* MAPK1 (135995149): mitogen-activated protein kinase 1/3 [K04371; EC 2.7.11.24]
* RAC1 (135994186): Ras-related C3 botulinum toxin substrate 1 [K04392]
* CDC42 (135997338): cell division control protein 42 [K04393]
* PAK1 (135989802): p21-activated kinase 1 [K04409; EC 2.7.11.1]
* PAK2 (135991322): p21-activated kinase 2 [K04410; EC 2.7.11.1]
* MAPK10 (135987959): mitogen-activated protein kinase 8/9/10 (c-Jun N-terminal kinase) [K04440; EC 2.7.11.24]
* MAPK8 (135990614): mitogen-activated protein kinase 8/9/10 (c-Jun N-terminal kinase) [K04440; EC 2.7.11.24]
* MAPK9 (135993717): mitogen-activated protein kinase 8/9/10 (c-Jun N-terminal kinase) [K04440; EC 2.7.11.24]
* MAPK11 (135984398): p38 MAP kinase [K04441; EC 2.7.11.24]
* MAPK13 (135996989): p38 MAP kinase [K04441; EC 2.7.11.24]
* MAPK14 (135997224): p38 MAP kinase [K04441; EC 2.7.11.24]
* MAPK12 (136003280): p38 MAP kinase [K04441; EC 2.7.11.24]
* AKT3 (135987259): RAC serine/threonine-protein kinase [K04456; EC 2.7.11.1]
* AKT1 (135989099): RAC serine/threonine-protein kinase [K04456; EC 2.7.11.1]
* AKT2 (136001055): RAC serine/threonine-protein kinase [K04456; EC 2.7.11.1]
* RHOA (135993258): Ras homolog gene family, member A [K04513]
* APP (135997921): amyloid beta A4 protein [K04520]
* IL1RAP (135991618): interleukin 1 receptor accessory protein [K04723]
* SCN8A (136000575): voltage-gated sodium channel type VIII alpha [K04840]
* 135986255: potassium voltage-gated channel Shaker-related subfamily A member 1 [K04874]
* 135997068: potassium voltage-gated channel Shaker-related subfamily A member 2 [K04875]
* KCNA4 (135989360): potassium voltage-gated channel Shaker-related subfamily A member 4 [K04877]
* KCNA6 (135992053): potassium voltage-gated channel Shaker-related subfamily A member 6 [K04879]
* KCNQ2 (135994660): potassium voltage-gated channel KQT-like subfamily member 2 [K04927]
* KCNQ3 (135985495): potassium voltage-gated channel KQT-like subfamily member 3 [K04928]
* TRPC6 (135987556): transient receptor potential cation channel subfamily C member 6 [K04969]
* KDR (135988192): kinase insert domain protein receptor [K05098; EC 2.7.10.1]
* NTRK3 (135992355): neurotrophic tyrosine kinase, receptor type 3 [K05101; EC 2.7.10.1]
* 135992503: CD80 antigen [K05412]
* 136003147: CD86 antigen [K05413]
* BAIAP2 (135996310): BAI1-associated protein 2 [K05627]
* MAGI2 (135985792): atrophin-1 interacting protein 1 [K05629]
* MAGI1 (135992913): atrophin-1 interacting protein 3 (BAI1-associated protein 1) [K05631]
* 135991838: cadherin 1, type 1, E-cadherin [K05689]
* 135992397: actin beta/gamma 1 [K05692]
* ACTB (135994145): actin beta/gamma 1 [K05692]
* ACTG1 (135995915): actin beta/gamma 1 [K05692]
* PTPRF (136002544): receptor-type tyrosine-protein phosphatase F [K05695; EC 3.1.3.48]
* PTPN6 (136001813): tyrosine-protein phosphatase non-receptor type 6 [K05697; EC 3.1.3.48]
* ACTN1 (135988813): actinin alpha 1/4 [K05699]
* ACTN4 (136001102): actinin alpha 1/4 [K05699]
* VCL (135991010): vinculin [K05700]
* AFDN (135986706): afadin [K05702]
* FYN (135986530): tyrosine-protein kinase Fyn [K05703; EC 2.7.10.2]
* FGR (135997689): tyrosine-protein kinase Fyn [K05703; EC 2.7.10.2]
* SRC (135994674): tyrosine-protein kinase Src [K05704; EC 2.7.10.2]
* 136001203: integrin alpha L [K05718]
* ITGB1 (135984791): integrin beta 1 [K05719]
* PTK2 (135984818): focal adhesion kinase 1 [K05725; EC 2.7.10.2]
* BCAR1 (135991998): breast cancer anti-estrogen resistance 1 [K05726]
* CSK (135992426): C-terminal Src kinase [K05728; EC 2.7.10.4]
* VAV2 (135996379): guanine nucleotide exchange factor VAV [K05730]
* VAV1 (136000923): guanine nucleotide exchange factor VAV [K05730]
* VAV3 (136001434): guanine nucleotide exchange factor VAV [K05730]
* PAK3 (135993275): p21-activated kinase 3 [K05733; EC 2.7.11.1]
* PAK6 (135989376): p21-activated kinase 6 [K05735; EC 2.7.11.1]
* PAK5 (135986836): p21-activated kinase 5 [K05736; EC 2.7.11.1]
* GIT1 (135995510): G protein-coupled receptor kinase interactor 1 [K05737]
* ARPC5L (135996490): actin related protein 2/3 complex, subunit 5 [K05754]
* ARPC5 (135996802): actin related protein 2/3 complex, subunit 5 [K05754]
* ARPC4 (135993228): actin related protein 2/3 complex, subunit 4 [K05755]
* ARPC3 (135995426): actin related protein 2/3 complex, subunit 3 [K05756]
* ARPC1B (135994271): actin related protein 2/3 complex, subunit 1A/1B [K05757]
* ARPC1A (135994490): actin related protein 2/3 complex, subunit 1A/1B [K05757]
* ARPC2 (135990378): actin related protein 2/3 complex, subunit 2 [K05758]
* PXN (135995328): paxillin [K05760]
* RDX (135984776): radixin [K05762]
* MSN (135993326): moesin [K05763]
* LYN (135986286): tyrosine-protein kinase Lyn [K05854; EC 2.7.10.2]
* LCK (135997618): lymphocyte cell-specific protein tyrosine kinase [K05856; EC 2.7.10.2]
* PLCG2 (135991923): phosphatidylinositol phospholipase C, gamma-2 [K05859; EC 3.1.4.11]
* PRKCI (135991423): atypical protein kinase C iota type [K06069; EC 2.7.11.13]
* NECTIN1 (135998897): poliovirus receptor-related protein 1 [K06081]
* LMO7 (135984430): F-box protein 20 [K06084]
* SSX2IP (136002335): synovial sarcoma, X breakpoint 2 interacting protein [K06085]
* SORBS1 (135990618): sorbin and SH3 domain containing protein 1 [K06086]
* F11R (136000236): junctional adhesion molecule 1 [K06089]
* PARD6G (135985542): partitioning defective protein 6 [K06093]
* PARD6A (135992016): partitioning defective protein 6 [K06093]
* PARD6B (135994901): partitioning defective protein 6 [K06093]
* MPDZ (136002583): multiple PDZ domain protein [K06095]
* TJP2 (136002627): tight junction protein 2 [K06098]
* CASK (135989940): calcium/calmodulin-dependent serine protein kinase [K06103; EC 2.7.11.1]
* SPTAN1 (135996392): spectrin alpha, non-erythrocytic (fodrin) [K06114]
* SPTBN1 (135986611): spectrin beta, non-erythrocytic 1/4/5 [K06115]
* SPTBN5 (135989029): spectrin beta, non-erythrocytic 1/4/5 [K06115]
* SPTBN4 (136001023): spectrin beta, non-erythrocytic 1/4/5 [K06115]
* PDPK1 (135994599): 3-phosphoinositide dependent protein kinase-1 [K06276; EC 2.7.11.1]
* CD2 (136003024): T-cell surface glycoprotein CD2 [K06449]
* ITGB2 (135990142): integrin beta 2 [K06464]
* CD28 (135990477): CD28 antigen [K06470]
* ITGA4 (135990119): integrin alpha 4 [K06483]
* ITGA5 (136000432): integrin alpha 5 [K06484]
* NCAM2 (135992384): neural cell adhesion molecule [K06491]
* NCAM1 (135998746): neural cell adhesion molecule [K06491]
* ITGB3 (135997940): integrin beta 3 [K06493]
* CD96 (136003177): CD96 antigen [K06517]
* 136000167: signaling lymphocytic activation molecule family member 1 [K06536]
* L1CAM (135999775): L1 cell adhesion molecule [K06550]
* 136000994: C-type lectin domain family 4 member L/M [K06563]
* NECTIN3 (135996968): poliovirus receptor-related protein 3 [K06592]
* NECTIN4 (136000188): poliovirus receptor-related 4 [K06593]
* ABL1 (135996408): abelson tyrosine-protein kinase 1 [K06619; EC 2.7.10.2]
* NRP1 (135984886): neuropilin 1 [K06724]
* JAM2 (135996817): junctional adhesion molecule 2 [K06735]
* CDH2 (135984781): cadherin 2, type 1, N-cadherin [K06736]
* ROBO1 (135985387): roundabout, axon guidance receptor 1 [K06753]
* ROBO3 (135998729): roundabout, axon guidance receptor 3 [K06755]
* NRCAM (136003144): neuronal cell adhesion molecule [K06756]
* NFASC (135997117): neurofascin [K06757]
* CNTN1 (135989144): contactin 1 [K06759]
* DCC (136001806): deleted in colorectal carcinoma [K06765]
* MPZ (136000211): myelin protein zero [K06770]
* MAG (136000706): myelin associated glycoprotein [K06771]
* PTPRD (136002556): receptor-type tyrosine-protein phosphatase delta [K06777; EC 3.1.3.48]
* PTPRS (135999007): receptor-type tyrosine-protein phosphatase S [K06778; EC 3.1.3.48]
* 136000184: cell adhesion molecule 3 [K06780]
* CADM1 (135998902): cell adhesion molecule 1 [K06781]
* CADM2 (135989156): cell adhesion molecule 2 [K06782]
* CD22 (136000702): cell adhesion molecule 4 [K06783]
* 136000787: cell adhesion molecule 4 [K06783]
* ROBO4 (135998750): roundabout, axon guidance receptor 4 [K06784]
* JAM3 (135998800): junctional adhesion molecule 3 [K06785]
* IGSF5 (136003188): junctional adhesion molecule 4 [K06786]
* 135998801: endothelial cell adhesion molecule [K06787]
* CXADR (135998552): coxsackievirus and adenovirus receptor [K06788]
* CLMP (135998852): adipocyte-specific adhesion molecule [K06789]
* PLXNA4 (135984562): plexin A [K06820]
* PLXNA1 (135993264): plexin A [K06820]
* PLXNA2 (135997238): plexin A [K06820]
* SLIT1 (135990670): slit 1 [K06838]
* SLIT2 (135988765): slit 2 [K06839]
* NTN3 (135994473): netrin 1 [K06843]
* NTN1 (135996054): netrin 1 [K06843]
* FOXO1 (136001978): forkhead box protein O1 [K07201]
* PTPN11 (135995222): tyrosine-protein phosphatase non-receptor type 11 [K07293; EC 3.1.3.48]
* 135997365: tyrosine-protein phosphatase non-receptor type 11 [K07293; EC 3.1.3.48]
* TUBAL3 (135990024): tubulin alpha chain-like 3 [K07374]
* TUBA1A (136000588): tubulin alpha-1A chain [K07374]
* 135984966: tubulin beta [K07375]
* 135984970: tubulin beta [K07375]
* TUBB6 (135986130): tubulin beta [K07375]
* TUBB3 (135991881): tubulin beta [K07375]
* TUBB1 (135994715): tubulin beta [K07375]
* TUBB4B (135996352): tubulin beta [K07375]
* TUBB (136000816): tubulin beta [K07375]
* NLGN4X (135988201): neuroligin [K07378]
* NLGN1 (135991350): neuroligin [K07378]
* NLGN3 (135993365): neuroligin [K07378]
* 135999886: neuroligin [K07378]
* 136002669: neuroligin [K07378]
* CNTNAP1 (135997918): contactin associated protein 1 [K07379]
* CNTNAP2 (135984869): contactin associated protein-like 2 [K07380]
* UNC5C (135988043): netrin receptor unc-5 [K07521]
* UNC5B (135991186): netrin receptor unc-5 [K07521]
* UNC5A (135993722): netrin receptor unc-5 [K07521]
* UNC5D (135998473): netrin receptor unc-5 [K07521]
* LRRC4C (135989551): netrin-G1 ligand [K07523]
* RAP1B (135986201): Ras-related protein Rap-1B [K07836]
* ARF6 (135989600): ADP-ribosylation factor 6 [K07941]
* SH2D1B (136002849): SH2 domain-containing protein 1B [K07989]
* SH2D1A (135993587): SH2 domain-containing protein 1A [K07990]
* EZR (135986488): ezrin [K08007]
* RAPGEF2 (135987884): Rap guanine nucleotide exchange factor 2 [K08018]
* RAPGEF6 (135994135): Rap guanine nucleotide exchange factor 6 [K08020]
* PTPRZ1 (135985523): receptor-type tyrosine-protein phosphatase zeta [K08114; EC 3.1.3.48]
* TRIO (135985721): triple functional domain protein [K08810; EC 2.7.11.1]
* ANK2 (135987921): ankyrin-2 [K09255]
* ANK3 (135991202): ankyrin-3 [K09259]
* MYH11 (135994342): myosin heavy chain 9/10/11/14 [K10352]
* MYH10 (135996093): myosin heavy chain 9/10/11/14 [K10352]
* MYH9 (135998768): myosin heavy chain 9/10/11/14 [K10352]
* MYL6 (136000459): myosin light chain 6 [K12751]
* MYL9 (135994705): myosin regulatory light chain 9 [K12755]
* CD2AP (135987673): CD2-associated protein [K13738]
* 135986916: regulating synaptic membrane exocytosis protein 1 [K15291]
* ERC1 (135987471): ELKS/RAB6-interacting/CAST family member 1 [K16072]
* LRRC4B (136001246): netrin-G3 ligand [K16360]
* CRTAM (135998895): cytotoxic and regulatory T-cell molecule [K16361]
* GLDN (135992685): gliomedin [K16364]
* IQGAP1 (135992737): Ras GTPase-activating-like protein IQGAP1 [K16848]
* ACTR2 (135986803): actin-related protein 2 [K17260]
* PRKCQ (135985961): novel protein kinase C theta type [K18052; EC 2.7.11.13]
* NPHS2 (135996822): podocin [K18268]
* ACTR3B (135985206): actin-related protein 3 [K18584]
* ACTR3 (135990138): actin-related protein 3 [K18584]
* PMP22 (135996033): peripheral myelin protein 22 [K19289]
* PRKCB (135994152): classical protein kinase C beta type [K19662; EC 2.7.11.13]
* PRKCG (136002883): classical protein kinase C gamma type [K19663; EC 2.7.11.13]
* MTSS1 (135984846): metastasis suppressor protein 1 [K20128]
* MTSS2 (135991832): metastasis suppressor protein 1 [K20128]
* DOK2 (135998578): docking protein 2 [K20234]
* GRIP1 (135984898): glutamate receptor-interacting protein [K20251]
* GRIP2 (135992916): glutamate receptor-interacting protein [K20251]
* CASKIN1 (135994449): CASK-interacting protein [K21952]
* CASKIN2 (135996144): CASK-interacting protein [K21952]
* WASL (135987410): neural Wiskott-Aldrich syndrome protein [K23612]
* SPTBN2 (136000270): spectrin beta, non-erythrocytic 2 [K23932]
* EPB41L3 (135986245): band 4.1-like protein 1/2/3 [K23961]
* EPB41L2 (135987444): band 4.1-like protein 1/2/3 [K23961]
* EPB41L1 (135994981): band 4.1-like protein 1/2/3 [K23961]
* MPP3 (135998273): MAGUK p55 subfamily member 3 [K24049]
* NPHS1 (136000656): nephrin [K24496]
* 135985429: myelin P2 protein [K24977]
* SLITRK1 (135997166): SLIT and NTRK-like protein 1 [K25832]
* SLITRK2 (135993430): SLIT and NTRK-like protein 2 [K25833]
* SLITRK3 (135991462): SLIT and NTRK-like protein 3 [K25834]
* SLITRK6 (135988533): SLIT and NTRK-like protein 6 [K25837]
* PPFIA2 (135984563): liprin-alpha [K26226]
* PPFIA1 (135988821): liprin-alpha [K26226]
* PPFIA4 (135996903): liprin-alpha [K26226]
* 136002729: liprin-alpha [K26226]
* PPFIA3 (136002802): liprin-alpha [K26226]
* JAML (135998894): junctional adhesion molecule-like [K28137]
* PALS2 (135985486): MAGUK p55 subfamily member 6 [K28619]

This pathway is IgSF CAM signaling - Caloenas nicobarica (Nicobar pigeon).
KEGG pathway cnic04517
